L-proline biosynthesis in Kangsaoukella pontilimi

Class: Amino-acid biosynthesis. Proteins placed by automatic annotation (unreviewed entries).

Sub-pathway: L-glutamate 5-semialdehyde from L-glutamate
Step 1 of 2: glutamate 5-kinase (EC 2.7.2.11). Genes: proB (GQ651_08155, A0A7C9MZX3)
  L-glutamate + ATP = L-glutamyl 5-phosphate + ADP [RHEA:14877]
Step 2 of 2: glutamate-5-semialdehyde dehydrogenase (EC 1.2.1.41). Genes: proA (GQ651_08150, A0A7C9MQY3)
  L-glutamate 5-semialdehyde + phosphate + NADP(+) = L-glutamyl 5-phosphate + NADPH + H(+) [RHEA:19541]

Sub-pathway: L-proline from L-glutamate 5-semialdehyde
Step 1 of 1: pyrroline-5-carboxylate reductase (EC 1.5.1.2). Genes: proC (GQ651_12410, A0A7C9IQ06)
  L-proline + NAD(+) = (S)-1-pyrroline-5-carboxylate + NADH + 2 H(+) [RHEA:14105]
  L-proline + NADP(+) = (S)-1-pyrroline-5-carboxylate + NADPH + 2 H(+) [RHEA:14109]
